AGORA2 Blautia luti ERR1203942: Histidine metabolism
Organism: Blautia luti ERR1203942
11 reactions and 11 genes.

- ATP + 5-Phospho-alpha-D-ribose 1-diphosphate => Diphosphate + 1-(5-Phosphoribosyl)-ATP in the cytosol. ATP phosphoribosyltransferase (EC 2.4.2.17), encoded by ERR1203942.contigs.RAST.CDS.324 or (ERR1203942.contigs.RAST.CDS.325 and unknown gene). MetaNetX MNXR68424.
- H2O + 1-(5-Phosphoribosyl)-ATP => H+ + Diphosphate + 1-(5-Phosphoribosyl)-AMP in the cytosol. phosphoribosyl-ATP pyrophosphatase (EC 3.6.1.31), encoded by ERR1203942.contigs.RAST.CDS.321 and ERR1203942.contigs.RAST.CDS.321. MetaNetX MNXR4426.
- H2O + 1-(5-Phosphoribosyl)-AMP => 1-(5-Phosphoribosyl)-5-[(5-phosphoribosylamino)methylideneamino]imidazole-4-carboxamide in the cytosol. phosphoribosyl-AMP cyclohydrolase (EC 3.5.4.19), encoded by ERR1203942.contigs.RAST.CDS.321 and ERR1203942.contigs.RAST.CDS.321. MetaNetX MNXR4424.
- 1-(5-Phosphoribosyl)-5-[(5-phosphoribosylamino)methylideneamino]imidazole-4-carboxamide <=> 5-[(5-phospho-1-deoxyribulos-1-ylamino)methylideneamino]-1-(5-phosphoribosyl)imidazole-4-carboxamide in the cytosol. 1-(5-phosphoribosyl)-5-[(5-phosphoribosylamino)methylideneamino)imidazole-4-carboxamide isomerase (EC 5.3.1.16), encoded by ERR1203942.contigs.RAST.CDS.1860 or ERR1203942.contigs.RAST.CDS.321. MetaNetX MNXR4439.
- L-glutamine + 5-[(5-phospho-1-deoxyribulos-1-ylamino)methylideneamino]-1-(5-phosphoribosyl)imidazole-4-carboxamide => 5-Amino-1-(5-Phospho-D-ribosyl)imidazole-4-carboxamide + D-erythro-1-(Imidazol-4-yl)glycerol 3-phosphate + L-glutamate + H+ in the cytosol. Imidazole-glycerol-3-phosphate synthase (EC 2.4.2.-), encoded by ERR1203942.contigs.RAST.CDS.872 and ERR1203942.contigs.RAST.CDS.873. MetaNetX MNXR31741.
- D-erythro-1-(Imidazol-4-yl)glycerol 3-phosphate => H2O + 3-(Imidazol-4-yl)-2-oxopropyl phosphate in the cytosol. imidazoleglycerol-phosphate dehydratase (EC 4.2.1.19), encoded by ERR1203942.contigs.RAST.CDS.322. MetaNetX MNXR3090.
- 2-Oxoglutarate + L-Histidinol phosphate <=> L-glutamate + 3-(Imidazol-4-yl)-2-oxopropyl phosphate in the cytosol. Histidinol-phosphate aminotransferase (EC 2.6.1.9), encoded by unknown gene and ERR1203942.contigs.RAST.CDS.2635. MetaNetX MNXR31722.
- H2O + L-Histidinol phosphate => L-Histidinol + phosphate in the cytosol. histidinol-phosphatase (EC 3.1.3.15), encoded by ERR1203942.contigs.RAST.CDS.3190. MetaNetX MNXR2969.
- L-Histidinol + NAD+ <=> H+ + L-Histidinal + NADH in the cytosol. L-histidinol:NAD+ oxidoreductase, encoded by ERR1203942.contigs.RAST.CDS.323. MetaNetX MNXR58251.
- H2O + L-Histidinal + NAD+ => 2 H+ + L-histidine + NADH in the cytosol. L-histidinal:NAD+ oxidoreductase, encoded by ERR1203942.contigs.RAST.CDS.323. MetaNetX MNXR59227.
- H2O + imidazole-4-acetaldehyde + NAD+ => 2 H+ + imidazol-4-ylacetate + NADH in the cytosol. Imidazole Acetaldeyde Dehydrogenase (EC 1.2.1.3), encoded by ERR1203942.contigs.RAST.CDS.2088. Rhea 31062; KEGG R04065; MetaNetX MNXR95745.

Genes: ERR1203942.contigs.RAST.CDS.324, ERR1203942.contigs.RAST.CDS.325, ERR1203942.contigs.RAST.CDS.323, ERR1203942.contigs.RAST.CDS.3190, ERR1203942.contigs.RAST.CDS.2635, ERR1203942.contigs.RAST.CDS.872, ERR1203942.contigs.RAST.CDS.873, ERR1203942.contigs.RAST.CDS.322, ERR1203942.contigs.RAST.CDS.2088, ERR1203942.contigs.RAST.CDS.321, ERR1203942.contigs.RAST.CDS.1860